Organism: Oryza rufipogon
Source: PlantRegMap (part 5 of 8)
Method: promoter scan with the factor's binding motif, no further support

Genes with the motif in their promoter, continued:
ORUFI05G19670, ORUFI05G19690, ORUFI05G19750, ORUFI05G19760, ORUFI05G19770, ORUFI05G19800, ORUFI05G19820, ORUFI05G19840, ORUFI05G19860, ORUFI05G19870, ORUFI05G19880, ORUFI05G19890, ORUFI05G19900, ORUFI05G19940, ORUFI05G19970, ORUFI05G19980, ORUFI05G19990, ORUFI05G20020, ORUFI05G20030, ORUFI05G20070, ORUFI05G20090, ORUFI05G20100, ORUFI05G20130, ORUFI05G20150, ORUFI05G20180,
ORUFI05G20190, ORUFI05G20200, ORUFI05G20210, ORUFI05G20270, ORUFI05G20280, ORUFI05G20300, ORUFI05G20310, ORUFI05G20330, ORUFI05G20360, ORUFI05G20390, ORUFI05G20410, ORUFI05G20420, ORUFI05G20430, ORUFI05G20440, ORUFI05G20460, ORUFI05G20500, ORUFI05G20520, ORUFI05G20540, ORUFI05G20550, ORUFI05G20560, ORUFI05G20570, ORUFI05G20600, ORUFI05G20620, ORUFI05G20630, ORUFI05G20640,
ORUFI05G20650, ORUFI05G20680, ORUFI05G20720, ORUFI05G20730, ORUFI05G20750, ORUFI05G20760, ORUFI05G20770, ORUFI05G20800, ORUFI05G20820, ORUFI05G20830, ORUFI05G20860, ORUFI05G20890, ORUFI05G20900, ORUFI05G20920, ORUFI05G20960, ORUFI05G20970, ORUFI05G21010, ORUFI05G21050, ORUFI05G21060, ORUFI05G21070, ORUFI05G21080, ORUFI05G21090, ORUFI05G21120, ORUFI05G21130, ORUFI05G21140,
ORUFI05G21170, ORUFI05G21190, ORUFI05G21200, ORUFI05G21240, ORUFI05G21310, ORUFI05G21380, ORUFI05G21400, ORUFI05G21410, ORUFI05G21420, ORUFI05G21430, ORUFI05G21440, ORUFI05G21470, ORUFI05G21480, ORUFI05G21500, ORUFI05G21510, ORUFI05G21520, ORUFI05G21530, ORUFI05G21550, ORUFI05G21560, ORUFI05G21590, ORUFI05G21600, ORUFI05G21620, ORUFI05G21630, ORUFI05G21640, ORUFI05G21660,
ORUFI05G21670, ORUFI05G21720, ORUFI05G21790, ORUFI05G21800, ORUFI05G21820, ORUFI05G21840, ORUFI05G21890, ORUFI05G21900, ORUFI05G21950, ORUFI05G21960, ORUFI05G22000, ORUFI05G22010, ORUFI05G22020, ORUFI05G22040, ORUFI05G22050, ORUFI05G22090, ORUFI05G22100, ORUFI05G22140, ORUFI05G22150, ORUFI05G22200, ORUFI05G22240, ORUFI05G22260, ORUFI05G22270, ORUFI05G22300, ORUFI05G22310,
ORUFI05G22320, ORUFI05G22350, ORUFI05G22360, ORUFI05G22390, ORUFI05G22400, ORUFI05G22410, ORUFI05G22420, ORUFI05G22430, ORUFI05G22450, ORUFI05G22520, ORUFI05G22540, ORUFI05G22560, ORUFI05G22630, ORUFI05G22640, ORUFI05G22650, ORUFI05G22680, ORUFI05G22710, ORUFI05G22730, ORUFI05G22750, ORUFI05G22790, ORUFI05G22810, ORUFI05G22820, ORUFI05G22830, ORUFI05G22850, ORUFI05G22860,
ORUFI05G22870, ORUFI05G22890, ORUFI05G22900, ORUFI05G22930, ORUFI05G22950, ORUFI05G23030, ORUFI05G23070, ORUFI05G23080, ORUFI05G23090, ORUFI05G23100, ORUFI05G23110, ORUFI05G23140, ORUFI05G23180, ORUFI05G23230, ORUFI05G23240, ORUFI05G23250, ORUFI05G23260, ORUFI05G23270, ORUFI05G23430, ORUFI05G23450, ORUFI05G23470, ORUFI05G23480, ORUFI05G23490, ORUFI05G23500, ORUFI05G23520,
ORUFI05G23540, ORUFI05G23550, ORUFI05G23560, ORUFI05G23610, ORUFI05G23640, ORUFI05G23670, ORUFI05G23680, ORUFI05G23700, ORUFI05G23710, ORUFI05G23770, ORUFI05G23790, ORUFI05G23810, ORUFI05G23840, ORUFI05G23850, ORUFI05G23860, ORUFI05G23870, ORUFI05G23900, ORUFI05G23960, ORUFI05G23970, ORUFI05G24000, ORUFI05G24040, ORUFI05G24050, ORUFI05G24060, ORUFI05G24090, ORUFI05G24120,
ORUFI05G24130, ORUFI05G24140, ORUFI05G24190, ORUFI05G24220, ORUFI05G24240, ORUFI05G24250, ORUFI05G24260, ORUFI05G24290, ORUFI05G24330, ORUFI05G24350, ORUFI05G24360, ORUFI05G24380, ORUFI05G24400, ORUFI05G24410, ORUFI05G24430, ORUFI05G24480, ORUFI05G24510, ORUFI05G24530, ORUFI05G24540, ORUFI05G24560, ORUFI05G24570, ORUFI05G24580, ORUFI05G24670, ORUFI05G24680, ORUFI05G24690,
ORUFI05G24720, ORUFI05G24740, ORUFI05G24750, ORUFI05G24780, ORUFI05G24810, ORUFI05G24840, ORUFI05G24850, ORUFI05G24860, ORUFI05G24880, ORUFI05G24890, ORUFI05G24900, ORUFI05G24930, ORUFI05G24950, ORUFI05G24970, ORUFI05G25020, ORUFI05G25030, ORUFI05G25050, ORUFI05G25060, ORUFI05G25090, ORUFI05G25130, ORUFI05G25140, ORUFI05G25150, ORUFI05G25170, ORUFI05G25180, ORUFI05G25230,
ORUFI05G25250, ORUFI05G25270, ORUFI05G25280, ORUFI05G25290, ORUFI05G25330, ORUFI05G25340, ORUFI05G25380, ORUFI05G25420, ORUFI05G25450, ORUFI05G25460, ORUFI05G25500, ORUFI05G25520, ORUFI05G25550, ORUFI05G25570, ORUFI05G25580, ORUFI05G25600, ORUFI05G25670, ORUFI05G25680, ORUFI05G25700, ORUFI05G25730, ORUFI05G25770, ORUFI05G25780, ORUFI05G25790, ORUFI05G25800, ORUFI05G25830,
ORUFI05G25860, ORUFI05G25930, ORUFI05G25940, ORUFI05G26010, ORUFI05G26020, ORUFI05G26070, ORUFI05G26090, ORUFI05G26100, ORUFI05G26110, ORUFI05G26130, ORUFI05G26160, ORUFI05G26210, ORUFI05G26240, ORUFI05G26270, ORUFI05G26280, ORUFI05G26290, ORUFI05G26360, ORUFI05G26370, ORUFI05G26380, ORUFI05G26420, ORUFI05G26430, ORUFI05G26440, ORUFI05G26450, ORUFI05G26460, ORUFI05G26470,
ORUFI05G26490, ORUFI05G26510, ORUFI05G26530, ORUFI05G26540, ORUFI05G26550, ORUFI05G26560, ORUFI05G26580, ORUFI05G26590, ORUFI05G26600, ORUFI05G26610, ORUFI05G26640, ORUFI05G26650, ORUFI05G26660, ORUFI05G26690, ORUFI05G26700, ORUFI05G26710, ORUFI05G26720, ORUFI05G26730, ORUFI05G26740, ORUFI05G26750, ORUFI05G26760, ORUFI05G26790, ORUFI05G26810, ORUFI05G26840, ORUFI05G26850,
ORUFI05G26860, ORUFI05G26890, ORUFI05G26910, ORUFI05G26930, ORUFI05G26950, ORUFI05G26960, ORUFI05G26980, ORUFI05G27000, ORUFI05G27040, ORUFI05G27050, ORUFI05G27060, ORUFI05G27110, ORUFI05G27120, ORUFI05G27130, ORUFI05G27140, ORUFI05G27170, ORUFI05G27180, ORUFI05G27190, ORUFI05G27230, ORUFI05G27250, ORUFI05G27270, ORUFI05G27280, ORUFI05G27320, ORUFI05G27330, ORUFI05G27340,
ORUFI05G27370, ORUFI05G27380, ORUFI05G27400, ORUFI05G27410, ORUFI05G27430, ORUFI05G27440, ORUFI05G27450, ORUFI05G27490, ORUFI05G27510, ORUFI05G27540, ORUFI05G27560, ORUFI05G27570, ORUFI05G27580, ORUFI05G27590, ORUFI05G27610, ORUFI05G27650, ORUFI05G27660, ORUFI05G27680, ORUFI05G27710, ORUFI05G27720, ORUFI05G27730, ORUFI05G27740, ORUFI05G27770, ORUFI05G27810, ORUFI05G27840,
ORUFI05G27850, ORUFI05G27870, ORUFI05G27890, ORUFI05G27900, ORUFI05G27920, ORUFI05G27940, ORUFI05G27950, ORUFI05G27990, ORUFI05G28000, ORUFI05G28010, ORUFI05G28030, ORUFI05G28050, ORUFI05G28060, ORUFI05G28080, ORUFI05G28090, ORUFI05G28100, ORUFI05G28110, ORUFI05G28120, ORUFI05G28130, ORUFI05G28220, ORUFI05G28240, ORUFI05G28340, ORUFI05G28350, ORUFI05G28360, ORUFI05G28380,
ORUFI05G28400, ORUFI05G28460, ORUFI05G28480, ORUFI05G28490, ORUFI05G28510, ORUFI05G28520, ORUFI05G28540, ORUFI05G28570, ORUFI05G28580, ORUFI05G28590, ORUFI05G28600, ORUFI05G28610, ORUFI05G28620, ORUFI05G28660, ORUFI05G28680, ORUFI05G28690, ORUFI05G28700, ORUFI05G28720, ORUFI05G28750, ORUFI05G28780, ORUFI05G28800, ORUFI05G28820, ORUFI05G28850, ORUFI05G28860, ORUFI05G28870,
ORUFI05G28900, ORUFI05G28920, ORUFI05G28960, ORUFI05G28990, ORUFI05G29030, ORUFI05G29040, ORUFI05G29050, ORUFI05G29070, ORUFI05G29080, ORUFI05G29090, ORUFI05G29110, ORUFI05G29120, ORUFI05G29140, ORUFI05G29200, ORUFI05G29230, ORUFI05G29240, ORUFI05G29270, ORUFI05G29280, ORUFI05G29330, ORUFI05G29370, ORUFI05G29390, ORUFI05G29410, ORUFI05G29420, ORUFI05G29460, ORUFI05G29490,
ORUFI05G29500, ORUFI05G29510, ORUFI05G29520, ORUFI05G29540, ORUFI05G29560, ORUFI05G29600, ORUFI05G29620, ORUFI05G29630, ORUFI05G29660, ORUFI05G29680, ORUFI05G29720, ORUFI05G29830, ORUFI05G29870, ORUFI05G29890, ORUFI05G29920, ORUFI05G29930, ORUFI05G29940, ORUFI05G29960, ORUFI05G29970, ORUFI05G30000, ORUFI05G30020, ORUFI05G30030, ORUFI05G30050, ORUFI05G30070, ORUFI05G30080,
ORUFI05G30090, ORUFI05G30120, ORUFI05G30140, ORUFI05G30170, ORUFI05G30200, ORUFI05G30210, ORUFI05G30220, ORUFI05G30230, ORUFI05G30240, ORUFI05G30260, ORUFI05G30270, ORUFI05G30280, ORUFI05G30290, ORUFI05G30310, ORUFI06G00030, ORUFI06G00040, ORUFI06G00050, ORUFI06G00170, ORUFI06G00200, ORUFI06G00230, ORUFI06G00240, ORUFI06G00260, ORUFI06G00310, ORUFI06G00330, ORUFI06G00480,
ORUFI06G00520, ORUFI06G00530, ORUFI06G00540, ORUFI06G00560, ORUFI06G00590, ORUFI06G00610, ORUFI06G00660, ORUFI06G00680, ORUFI06G00700, ORUFI06G00730, ORUFI06G00750, ORUFI06G00780, ORUFI06G00800, ORUFI06G00820, ORUFI06G00830, ORUFI06G00880, ORUFI06G00900, ORUFI06G00930, ORUFI06G00980, ORUFI06G00990, ORUFI06G01000, ORUFI06G01020, ORUFI06G01030, ORUFI06G01040, ORUFI06G01080,
ORUFI06G01090, ORUFI06G01110, ORUFI06G01120, ORUFI06G01150, ORUFI06G01160, ORUFI06G01180, ORUFI06G01190, ORUFI06G01220, ORUFI06G01250, ORUFI06G01290, ORUFI06G01320, ORUFI06G01330, ORUFI06G01360, ORUFI06G01380, ORUFI06G01410, ORUFI06G01460, ORUFI06G01500, ORUFI06G01540, ORUFI06G01550, ORUFI06G01560, ORUFI06G01600, ORUFI06G01640, ORUFI06G01650, ORUFI06G01690, ORUFI06G01730,
ORUFI06G01740, ORUFI06G01760, ORUFI06G01780, ORUFI06G01790, ORUFI06G01840, ORUFI06G01880, ORUFI06G01900, ORUFI06G01910, ORUFI06G01930, ORUFI06G01970, ORUFI06G01990, ORUFI06G02000, ORUFI06G02010, ORUFI06G02050, ORUFI06G02060, ORUFI06G02090, ORUFI06G02110, ORUFI06G02120, ORUFI06G02130, ORUFI06G02170, ORUFI06G02210, ORUFI06G02240, ORUFI06G02250, ORUFI06G02260, ORUFI06G02270,
ORUFI06G02290, ORUFI06G02310, ORUFI06G02340, ORUFI06G02350, ORUFI06G02360, ORUFI06G02370, ORUFI06G02390, ORUFI06G02410, ORUFI06G02430, ORUFI06G02440, ORUFI06G02450, ORUFI06G02460, ORUFI06G02470, ORUFI06G02510, ORUFI06G02530, ORUFI06G02590, ORUFI06G02600, ORUFI06G02610, ORUFI06G02620, ORUFI06G02660, ORUFI06G02680, ORUFI06G02740, ORUFI06G02760, ORUFI06G02770, ORUFI06G02780,
ORUFI06G02790, ORUFI06G02830, ORUFI06G02860, ORUFI06G02870, ORUFI06G02930, ORUFI06G02950, ORUFI06G02960, ORUFI06G02970, ORUFI06G02990, ORUFI06G03010, ORUFI06G03020, ORUFI06G03040, ORUFI06G03060, ORUFI06G03150, ORUFI06G03160, ORUFI06G03180, ORUFI06G03270, ORUFI06G03280, ORUFI06G03290, ORUFI06G03300, ORUFI06G03330, ORUFI06G03340, ORUFI06G03350, ORUFI06G03360, ORUFI06G03370,
ORUFI06G03390, ORUFI06G03400, ORUFI06G03430, ORUFI06G03440, ORUFI06G03490, ORUFI06G03500, ORUFI06G03510, ORUFI06G03520, ORUFI06G03580, ORUFI06G03590, ORUFI06G03610, ORUFI06G03620, ORUFI06G03640, ORUFI06G03660, ORUFI06G03680, ORUFI06G03700, ORUFI06G03710, ORUFI06G03720, ORUFI06G03770, ORUFI06G03780, ORUFI06G03810, ORUFI06G03820, ORUFI06G03860, ORUFI06G03900, ORUFI06G03940,
ORUFI06G03950, ORUFI06G03960, ORUFI06G03980, ORUFI06G03990, ORUFI06G04000, ORUFI06G04020, ORUFI06G04030, ORUFI06G04040, ORUFI06G04060, ORUFI06G04090, ORUFI06G04120, ORUFI06G04140, ORUFI06G04160, ORUFI06G04170, ORUFI06G04210, ORUFI06G04260, ORUFI06G04300, ORUFI06G04340, ORUFI06G04420, ORUFI06G04430, ORUFI06G04440, ORUFI06G04460, ORUFI06G04470, ORUFI06G04480, ORUFI06G04490,
ORUFI06G04510, ORUFI06G04520, ORUFI06G04530, ORUFI06G04540, ORUFI06G04570, ORUFI06G04590, ORUFI06G04620, ORUFI06G04640, ORUFI06G04680, ORUFI06G04700, ORUFI06G04720, ORUFI06G04730, ORUFI06G04750, ORUFI06G04760, ORUFI06G04770, ORUFI06G04780, ORUFI06G04790, ORUFI06G04800, ORUFI06G04830, ORUFI06G04860, ORUFI06G04870, ORUFI06G04880, ORUFI06G04890, ORUFI06G04900, ORUFI06G04910,
ORUFI06G04920, ORUFI06G04960, ORUFI06G04980, ORUFI06G04990, ORUFI06G05030, ORUFI06G05050, ORUFI06G05060, ORUFI06G05090, ORUFI06G05110, ORUFI06G05130, ORUFI06G05160, ORUFI06G05190, ORUFI06G05200, ORUFI06G05220, ORUFI06G05260, ORUFI06G05300, ORUFI06G05320, ORUFI06G05340, ORUFI06G05360, ORUFI06G05370, ORUFI06G05380, ORUFI06G05440, ORUFI06G05470, ORUFI06G05520, ORUFI06G05540,
ORUFI06G05560, ORUFI06G05580, ORUFI06G05590, ORUFI06G05610, ORUFI06G05630, ORUFI06G05640, ORUFI06G05710, ORUFI06G05780, ORUFI06G05790, ORUFI06G05800, ORUFI06G05810, ORUFI06G05830, ORUFI06G05840, ORUFI06G05850, ORUFI06G05860, ORUFI06G05870, ORUFI06G05880, ORUFI06G05920, ORUFI06G05930, ORUFI06G05940, ORUFI06G05960, ORUFI06G05970, ORUFI06G05990, ORUFI06G06010, ORUFI06G06030,
ORUFI06G06040, ORUFI06G06070, ORUFI06G06080, ORUFI06G06090, ORUFI06G06110, ORUFI06G06130, ORUFI06G06190, ORUFI06G06260, ORUFI06G06280, ORUFI06G06360, ORUFI06G06370, ORUFI06G06400, ORUFI06G06410, ORUFI06G06420, ORUFI06G06440, ORUFI06G06510, ORUFI06G06520, ORUFI06G06530, ORUFI06G06560, ORUFI06G06600, ORUFI06G06610, ORUFI06G06630, ORUFI06G06640, ORUFI06G06700, ORUFI06G06710,
ORUFI06G06730, ORUFI06G06760, ORUFI06G06780, ORUFI06G06800, ORUFI06G06820, ORUFI06G06850, ORUFI06G06870, ORUFI06G06920, ORUFI06G06930, ORUFI06G06960, ORUFI06G06970, ORUFI06G07000, ORUFI06G07010, ORUFI06G07020, ORUFI06G07040, ORUFI06G07070, ORUFI06G07090, ORUFI06G07130, ORUFI06G07160, ORUFI06G07170, ORUFI06G07190, ORUFI06G07200, ORUFI06G07230, ORUFI06G07240, ORUFI06G07250,
ORUFI06G07260, ORUFI06G07270, ORUFI06G07300, ORUFI06G07320, ORUFI06G07330, ORUFI06G07340, ORUFI06G07360, ORUFI06G07380, ORUFI06G07390, ORUFI06G07400, ORUFI06G07410, ORUFI06G07420, ORUFI06G07440, ORUFI06G07470, ORUFI06G07490, ORUFI06G07510, ORUFI06G07520, ORUFI06G07540, ORUFI06G07550, ORUFI06G07560, ORUFI06G07570, ORUFI06G07580, ORUFI06G07590, ORUFI06G07600, ORUFI06G07610,
ORUFI06G07640, ORUFI06G07650, ORUFI06G07660, ORUFI06G07670, ORUFI06G07700, ORUFI06G07720, ORUFI06G07730, ORUFI06G07760, ORUFI06G07770, ORUFI06G07810, ORUFI06G07840, ORUFI06G07870, ORUFI06G07880, ORUFI06G07890, ORUFI06G07930, ORUFI06G07960, ORUFI06G07970, ORUFI06G07980, ORUFI06G08000, ORUFI06G08020, ORUFI06G08030, ORUFI06G08040, ORUFI06G08060, ORUFI06G08080, ORUFI06G08090,
ORUFI06G08120, ORUFI06G08130, ORUFI06G08140, ORUFI06G08200, ORUFI06G08240, ORUFI06G08250, ORUFI06G08260, ORUFI06G08270, ORUFI06G08300, ORUFI06G08320, ORUFI06G08330, ORUFI06G08340, ORUFI06G08360, ORUFI06G08370, ORUFI06G08380, ORUFI06G08400, ORUFI06G08430, ORUFI06G08440, ORUFI06G08450, ORUFI06G08480, ORUFI06G08490, ORUFI06G08500, ORUFI06G08510, ORUFI06G08530, ORUFI06G08600,
ORUFI06G08620, ORUFI06G08700, ORUFI06G08710, ORUFI06G08720, ORUFI06G08740, ORUFI06G08780, ORUFI06G08790, ORUFI06G08840, ORUFI06G08900, ORUFI06G08910, ORUFI06G08930, ORUFI06G08950, ORUFI06G08990, ORUFI06G09000, ORUFI06G09010, ORUFI06G09020, ORUFI06G09030, ORUFI06G09060, ORUFI06G09070, ORUFI06G09140, ORUFI06G09160, ORUFI06G09190, ORUFI06G09270, ORUFI06G09300, ORUFI06G09320,
ORUFI06G09390, ORUFI06G09440, ORUFI06G09450, ORUFI06G09460, ORUFI06G09470, ORUFI06G09480, ORUFI06G09500, ORUFI06G09520, ORUFI06G09570, ORUFI06G09580, ORUFI06G09600, ORUFI06G09610, ORUFI06G09620, ORUFI06G09630, ORUFI06G09640, ORUFI06G09660, ORUFI06G09680, ORUFI06G09690, ORUFI06G09700, ORUFI06G09720, ORUFI06G09740, ORUFI06G09760, ORUFI06G09770, ORUFI06G09780, ORUFI06G09790,
ORUFI06G09800, ORUFI06G09810, ORUFI06G09820, ORUFI06G09840, ORUFI06G09850, ORUFI06G09860, ORUFI06G09900, ORUFI06G09910, ORUFI06G09920, ORUFI06G09930, ORUFI06G09960, ORUFI06G09980, ORUFI06G09990, ORUFI06G10000, ORUFI06G10030, ORUFI06G10050, ORUFI06G10060, ORUFI06G10070, ORUFI06G10080, ORUFI06G10110, ORUFI06G10130, ORUFI06G10140, ORUFI06G10180, ORUFI06G10190, ORUFI06G10200,
ORUFI06G10230, ORUFI06G10240, ORUFI06G10260, ORUFI06G10300, ORUFI06G10310, ORUFI06G10320, ORUFI06G10330, ORUFI06G10360, ORUFI06G10370, ORUFI06G10400, ORUFI06G10440, ORUFI06G10460, ORUFI06G10470, ORUFI06G10500, ORUFI06G10510, ORUFI06G10520, ORUFI06G10530, ORUFI06G10550, ORUFI06G10570, ORUFI06G10580, ORUFI06G10600, ORUFI06G10610, ORUFI06G10660, ORUFI06G10690, ORUFI06G10710,
ORUFI06G10720, ORUFI06G10740, ORUFI06G10750, ORUFI06G10770, ORUFI06G10790, ORUFI06G10850, ORUFI06G10860, ORUFI06G10870, ORUFI06G10880, ORUFI06G10900, ORUFI06G10940, ORUFI06G10960, ORUFI06G10990, ORUFI06G11000, ORUFI06G11030, ORUFI06G11060, ORUFI06G11070, ORUFI06G11120, ORUFI06G11180, ORUFI06G11230, ORUFI06G11260, ORUFI06G11290, ORUFI06G11370, ORUFI06G11410, ORUFI06G11430,
ORUFI06G11470, ORUFI06G11490, ORUFI06G11500, ORUFI06G11510, ORUFI06G11520, ORUFI06G11550, ORUFI06G11560, ORUFI06G11570, ORUFI06G11600, ORUFI06G11620, ORUFI06G11630, ORUFI06G11640, ORUFI06G11670, ORUFI06G11710, ORUFI06G11720, ORUFI06G11730, ORUFI06G11760, ORUFI06G11780, ORUFI06G11790, ORUFI06G11800, ORUFI06G11810, ORUFI06G11880, ORUFI06G11890, ORUFI06G11910, ORUFI06G11950,
ORUFI06G11960, ORUFI06G12030, ORUFI06G12050, ORUFI06G12100, ORUFI06G12130, ORUFI06G12190, ORUFI06G12250, ORUFI06G12260, ORUFI06G12270, ORUFI06G12290, ORUFI06G12300, ORUFI06G12320, ORUFI06G12360, ORUFI06G12370, ORUFI06G12380, ORUFI06G12420, ORUFI06G12450, ORUFI06G12480, ORUFI06G12490, ORUFI06G12500, ORUFI06G12550, ORUFI06G12560, ORUFI06G12570, ORUFI06G12580, ORUFI06G12620,
ORUFI06G12640, ORUFI06G12660, ORUFI06G12670, ORUFI06G12700, ORUFI06G12760, ORUFI06G12790, ORUFI06G12800, ORUFI06G12850, ORUFI06G12890, ORUFI06G12910, ORUFI06G12970, ORUFI06G12980, ORUFI06G13200, ORUFI06G13210, ORUFI06G13220, ORUFI06G13260, ORUFI06G13380, ORUFI06G13390, ORUFI06G13400, ORUFI06G13420, ORUFI06G13440, ORUFI06G13450, ORUFI06G13460, ORUFI06G13470, ORUFI06G13480,
ORUFI06G13490, ORUFI06G13510, ORUFI06G13520, ORUFI06G13560, ORUFI06G13570, ORUFI06G13590, ORUFI06G13610, ORUFI06G13640, ORUFI06G13650, ORUFI06G13660, ORUFI06G13680, ORUFI06G13690, ORUFI06G13750, ORUFI06G13770, ORUFI06G13800, ORUFI06G13820, ORUFI06G13830, ORUFI06G13870, ORUFI06G13880, ORUFI06G13890, ORUFI06G13900, ORUFI06G13910, ORUFI06G13950, ORUFI06G13970, ORUFI06G13990,
ORUFI06G14000, ORUFI06G14030, ORUFI06G14060, ORUFI06G14110, ORUFI06G14120, ORUFI06G14140, ORUFI06G14150, ORUFI06G14170, ORUFI06G14220, ORUFI06G14250, ORUFI06G14280, ORUFI06G14290, ORUFI06G14350, ORUFI06G14390, ORUFI06G14430, ORUFI06G14440, ORUFI06G14490, ORUFI06G14500, ORUFI06G14540, ORUFI06G14580, ORUFI06G14590, ORUFI06G14600, ORUFI06G14630, ORUFI06G14680, ORUFI06G14700,
ORUFI06G14750, ORUFI06G14780, ORUFI06G14810, ORUFI06G14840, ORUFI06G14850, ORUFI06G14860, ORUFI06G14870, ORUFI06G14890, ORUFI06G14910, ORUFI06G14920, ORUFI06G14940, ORUFI06G14950, ORUFI06G15080, ORUFI06G15110, ORUFI06G15130, ORUFI06G15140, ORUFI06G15180, ORUFI06G15230, ORUFI06G15270, ORUFI06G15300, ORUFI06G15310, ORUFI06G15330, ORUFI06G15350, ORUFI06G15400, ORUFI06G15420,
ORUFI06G15470, ORUFI06G15550, ORUFI06G15580, ORUFI06G15590, ORUFI06G15630, ORUFI06G15640, ORUFI06G15650, ORUFI06G15720, ORUFI06G15770, ORUFI06G15800, ORUFI06G15810, ORUFI06G15820, ORUFI06G15830, ORUFI06G15880, ORUFI06G15890, ORUFI06G15940, ORUFI06G15950, ORUFI06G15980, ORUFI06G16010, ORUFI06G16030, ORUFI06G16040, ORUFI06G16050, ORUFI06G16060, ORUFI06G16070, ORUFI06G16150,
ORUFI06G16170, ORUFI06G16220, ORUFI06G16310, ORUFI06G16320, ORUFI06G16330, ORUFI06G16380, ORUFI06G16390, ORUFI06G16400, ORUFI06G16430, ORUFI06G16470, ORUFI06G16500, ORUFI06G16510, ORUFI06G16550, ORUFI06G16600, ORUFI06G16620, ORUFI06G16640, ORUFI06G16650, ORUFI06G16730, ORUFI06G16750, ORUFI06G16760, ORUFI06G16820, ORUFI06G16830, ORUFI06G16850, ORUFI06G16890, ORUFI06G16930,
ORUFI06G16940, ORUFI06G16960, ORUFI06G16970, ORUFI06G16980, ORUFI06G16990, ORUFI06G17040, ORUFI06G17110, ORUFI06G17190, ORUFI06G17200, ORUFI06G17210, ORUFI06G17220, ORUFI06G17230, ORUFI06G17240, ORUFI06G17260, ORUFI06G17280, ORUFI06G17330, ORUFI06G17360, ORUFI06G17370, ORUFI06G17380, ORUFI06G17390, ORUFI06G17400, ORUFI06G17480, ORUFI06G17490, ORUFI06G17550, ORUFI06G17570,
ORUFI06G17610, ORUFI06G17730, ORUFI06G17770, ORUFI06G17790, ORUFI06G17800, ORUFI06G17810, ORUFI06G17840, ORUFI06G17880, ORUFI06G17890, ORUFI06G17920, ORUFI06G17930, ORUFI06G17950, ORUFI06G17960, ORUFI06G17970, ORUFI06G18060, ORUFI06G18110, ORUFI06G18150, ORUFI06G18160, ORUFI06G18190, ORUFI06G18200, ORUFI06G18210, ORUFI06G18230, ORUFI06G18300, ORUFI06G18310, ORUFI06G18320,
ORUFI06G18340, ORUFI06G18350, ORUFI06G18390, ORUFI06G18410, ORUFI06G18420, ORUFI06G18430, ORUFI06G18450, ORUFI06G18460, ORUFI06G18490, ORUFI06G18500, ORUFI06G18550, ORUFI06G18560, ORUFI06G18570, ORUFI06G18580, ORUFI06G18600, ORUFI06G18610, ORUFI06G18670, ORUFI06G18760, ORUFI06G18820, ORUFI06G18840, ORUFI06G18890, ORUFI06G18930, ORUFI06G18950, ORUFI06G18960, ORUFI06G18980,
ORUFI06G19000, ORUFI06G19030, ORUFI06G19080, ORUFI06G19100, ORUFI06G19110, ORUFI06G19120, ORUFI06G19130, ORUFI06G19150, ORUFI06G19160, ORUFI06G19200, ORUFI06G19230, ORUFI06G19250, ORUFI06G19290, ORUFI06G19310, ORUFI06G19350, ORUFI06G19360, ORUFI06G19370, ORUFI06G19380, ORUFI06G19410, ORUFI06G19420, ORUFI06G19440, ORUFI06G19470, ORUFI06G19520, ORUFI06G19530, ORUFI06G19590,
ORUFI06G19600, ORUFI06G19610, ORUFI06G19620, ORUFI06G19630, ORUFI06G19640, ORUFI06G19650, ORUFI06G19660, ORUFI06G19680, ORUFI06G19730, ORUFI06G19750, ORUFI06G19760, ORUFI06G19770, ORUFI06G19780, ORUFI06G19790, ORUFI06G19800, ORUFI06G19860, ORUFI06G19870, ORUFI06G19880, ORUFI06G19930, ORUFI06G19960, ORUFI06G19970, ORUFI06G19980, ORUFI06G19990, ORUFI06G20030, ORUFI06G20040,
ORUFI06G20070, ORUFI06G20090, ORUFI06G20100, ORUFI06G20120, ORUFI06G20130, ORUFI06G20140, ORUFI06G20150, ORUFI06G20160, ORUFI06G20210, ORUFI06G20250, ORUFI06G20270, ORUFI06G20290, ORUFI06G20310, ORUFI06G20370, ORUFI06G20420, ORUFI06G20470, ORUFI06G20480, ORUFI06G20540, ORUFI06G20590, ORUFI06G20610, ORUFI06G20620, ORUFI06G20630, ORUFI06G20660, ORUFI06G20680, ORUFI06G20700,
ORUFI06G20790, ORUFI06G20800, ORUFI06G20830, ORUFI06G20880, ORUFI06G20890, ORUFI06G20920, ORUFI06G21010, ORUFI06G21020, ORUFI06G21050, ORUFI06G21080, ORUFI06G21090, ORUFI06G21110, ORUFI06G21170, ORUFI06G21180, ORUFI06G21190, ORUFI06G21240, ORUFI06G21260, ORUFI06G21310, ORUFI06G21320, ORUFI06G21340, ORUFI06G21350, ORUFI06G21370, ORUFI06G21380, ORUFI06G21400, ORUFI06G21440,
ORUFI06G21450, ORUFI06G21480, ORUFI06G21490, ORUFI06G21510, ORUFI06G21530, ORUFI06G21550, ORUFI06G21560, ORUFI06G21570, ORUFI06G21590, ORUFI06G21600, ORUFI06G21610, ORUFI06G21620, ORUFI06G21640, ORUFI06G21670, ORUFI06G21690, ORUFI06G21700, ORUFI06G21720, ORUFI06G21730, ORUFI06G21740, ORUFI06G21760, ORUFI06G21770, ORUFI06G21850, ORUFI06G21860, ORUFI06G21910, ORUFI06G21920,
ORUFI06G21950, ORUFI06G21970, ORUFI06G21990, ORUFI06G22100, ORUFI06G22150, ORUFI06G22160, ORUFI06G22180, ORUFI06G22190, ORUFI06G22210, ORUFI06G22260, ORUFI06G22310, ORUFI06G22330, ORUFI06G22360, ORUFI06G22380, ORUFI06G22390, ORUFI06G22400, ORUFI06G22410, ORUFI06G22420, ORUFI06G22430, ORUFI06G22460, ORUFI06G22470, ORUFI06G22510, ORUFI06G22520, ORUFI06G22530, ORUFI06G22540,
ORUFI06G22590, ORUFI06G22600, ORUFI06G22630, ORUFI06G22660, ORUFI06G22730, ORUFI06G22740, ORUFI06G22770, ORUFI06G22790, ORUFI06G22870, ORUFI06G22880, ORUFI06G22900, ORUFI06G22910, ORUFI06G22920, ORUFI06G22930, ORUFI06G22950, ORUFI06G22960, ORUFI06G22990, ORUFI06G23020, ORUFI06G23030, ORUFI06G23040, ORUFI06G23050, ORUFI06G23100, ORUFI06G23170, ORUFI06G23180, ORUFI06G23190,
ORUFI06G23240, ORUFI06G23250, ORUFI06G23300, ORUFI06G23330, ORUFI06G23350, ORUFI06G23360, ORUFI06G23390, ORUFI06G23400, ORUFI06G23410, ORUFI06G23420, ORUFI06G23430, ORUFI06G23440, ORUFI06G23460, ORUFI06G23470, ORUFI06G23500, ORUFI06G23550, ORUFI06G23560, ORUFI06G23570, ORUFI06G23580, ORUFI06G23600, ORUFI06G23610, ORUFI06G23620, ORUFI06G23650, ORUFI06G23660, ORUFI06G23670,
ORUFI06G23690, ORUFI06G23720, ORUFI06G23750, ORUFI06G23760, ORUFI06G23770, ORUFI06G23780, ORUFI06G23790, ORUFI06G23810, ORUFI06G23820, ORUFI06G23830, ORUFI06G23870, ORUFI06G23890, ORUFI06G23900, ORUFI06G23910, ORUFI06G23920, ORUFI06G23960, ORUFI06G23980, ORUFI06G24020, ORUFI06G24100, ORUFI06G24120, ORUFI06G24130, ORUFI06G24150, ORUFI06G24160, ORUFI06G24170, ORUFI06G24210,
ORUFI06G24250, ORUFI06G24260, ORUFI06G24270, ORUFI06G24320, ORUFI06G24340, ORUFI06G24370, ORUFI06G24420, ORUFI06G24430, ORUFI06G24440, ORUFI06G24470, ORUFI06G24500, ORUFI06G24520, ORUFI06G24570, ORUFI06G24580, ORUFI06G24590, ORUFI06G24630, ORUFI06G24660, ORUFI06G24670, ORUFI06G24680, ORUFI06G24700, ORUFI06G24720, ORUFI06G24740, ORUFI06G24750, ORUFI06G24760, ORUFI06G24870,
ORUFI06G24910, ORUFI06G24920, ORUFI06G24960, ORUFI06G24970, ORUFI06G24990, ORUFI06G25010, ORUFI06G25020, ORUFI06G25030, ORUFI06G25040, ORUFI06G25050, ORUFI06G25100, ORUFI06G25120, ORUFI06G25170, ORUFI06G25200, ORUFI06G25230, ORUFI06G25240, ORUFI06G25250, ORUFI06G25260, ORUFI06G25320, ORUFI06G25330, ORUFI06G25340, ORUFI06G25410, ORUFI06G25450, ORUFI06G25460, ORUFI06G25470,
ORUFI06G25520, ORUFI06G25530, ORUFI06G25560, ORUFI06G25590, ORUFI06G25600, ORUFI06G25640, ORUFI06G25650, ORUFI06G25670, ORUFI06G25710, ORUFI06G25730, ORUFI06G25770, ORUFI06G25800, ORUFI06G25810, ORUFI06G25820, ORUFI06G25830, ORUFI06G25840, ORUFI06G25860, ORUFI06G25890, ORUFI06G25900, ORUFI06G25950, ORUFI06G25960, ORUFI06G25980, ORUFI06G25990, ORUFI06G26000, ORUFI06G26010,
ORUFI06G26020, ORUFI06G26040, ORUFI06G26060, ORUFI06G26070, ORUFI06G26150, ORUFI06G26170, ORUFI06G26180, ORUFI06G26200, ORUFI06G26210, ORUFI06G26220, ORUFI06G26280, ORUFI06G26330, ORUFI06G26370, ORUFI06G26390, ORUFI06G26400, ORUFI06G26550, ORUFI06G26560, ORUFI06G26590, ORUFI06G26620, ORUFI06G26630, ORUFI06G26640, ORUFI06G26650, ORUFI06G26670, ORUFI06G26680, ORUFI06G26700,
ORUFI06G26740, ORUFI06G26750, ORUFI06G26760, ORUFI06G26780, ORUFI06G26810, ORUFI06G26840, ORUFI06G26850, ORUFI06G26900, ORUFI06G26910, ORUFI06G26930, ORUFI06G26960, ORUFI06G27000, ORUFI06G27040, ORUFI06G27050, ORUFI06G27070, ORUFI06G27090, ORUFI06G27100, ORUFI06G27110, ORUFI06G27140, ORUFI06G27150, ORUFI06G27180, ORUFI06G27200, ORUFI06G27210, ORUFI06G27220, ORUFI06G27230,
ORUFI06G27240, ORUFI06G27250, ORUFI06G27280, ORUFI06G27340, ORUFI06G27370, ORUFI06G27380, ORUFI06G27410, ORUFI06G27420, ORUFI06G27430, ORUFI06G27440, ORUFI06G27450, ORUFI06G27460, ORUFI06G27470, ORUFI06G27520, ORUFI06G27530, ORUFI06G27540, ORUFI06G27570, ORUFI06G27630, ORUFI06G27670, ORUFI06G27680, ORUFI06G27690, ORUFI06G27710, ORUFI06G27720, ORUFI06G27740, ORUFI06G27750,
ORUFI06G27770, ORUFI06G27800, ORUFI06G27920, ORUFI06G27940, ORUFI06G27960, ORUFI06G27970, ORUFI06G27980, ORUFI06G28030, ORUFI06G28040, ORUFI06G28080, ORUFI06G28090, ORUFI06G28100, ORUFI06G28110, ORUFI06G28140, ORUFI06G28150, ORUFI06G28160, ORUFI06G28190, ORUFI06G28210, ORUFI06G28220, ORUFI06G28230, ORUFI06G28240, ORUFI06G28250, ORUFI06G28260, ORUFI06G28270, ORUFI06G28280,
ORUFI06G28320, ORUFI06G28330, ORUFI06G28360, ORUFI06G28380, ORUFI06G28390, ORUFI06G28440, ORUFI06G28480, ORUFI06G28520, ORUFI06G28630, ORUFI06G28640, ORUFI06G28660, ORUFI06G28690, ORUFI06G28710, ORUFI06G28720, ORUFI06G28730, ORUFI06G28760, ORUFI06G28770, ORUFI06G28790, ORUFI06G28860, ORUFI06G28910, ORUFI06G28920, ORUFI06G28930, ORUFI06G28940, ORUFI06G28960, ORUFI06G28980,
ORUFI06G28990, ORUFI06G29000, ORUFI06G29020, ORUFI06G29040, ORUFI06G29050, ORUFI06G29070, ORUFI06G29080, ORUFI06G29090, ORUFI06G29100, ORUFI06G29120, ORUFI06G29130, ORUFI06G29160, ORUFI06G29170, ORUFI06G29190, ORUFI06G29200, ORUFI06G29220, ORUFI06G29230, ORUFI06G29260, ORUFI06G29270, ORUFI06G29280, ORUFI06G29300, ORUFI06G29330, ORUFI06G29350, ORUFI06G29370, ORUFI06G29380,
ORUFI06G29390, ORUFI06G29400, ORUFI06G29430, ORUFI06G29480, ORUFI06G29500, ORUFI06G29540, ORUFI06G29660, ORUFI06G29680, ORUFI06G29690, ORUFI06G29700, ORUFI06G29710, ORUFI06G29720, ORUFI06G29730, ORUFI06G29770, ORUFI06G29780, ORUFI06G29790, ORUFI06G29800, ORUFI06G29840, ORUFI06G29870, ORUFI06G29940, ORUFI06G29960, ORUFI06G29970, ORUFI06G30000, ORUFI06G30050, ORUFI06G30060,
ORUFI06G30080, ORUFI06G30090, ORUFI06G30150, ORUFI06G30160, ORUFI06G30170, ORUFI06G30180, ORUFI06G30190, ORUFI06G30210, ORUFI06G30230, ORUFI06G30250, ORUFI06G30270, ORUFI06G30290, ORUFI06G30300, ORUFI06G30310, ORUFI06G30330, ORUFI07G00030, ORUFI07G00040, ORUFI07G00060, ORUFI07G00110, ORUFI07G00120, ORUFI07G00130, ORUFI07G00140, ORUFI07G00150, ORUFI07G00180, ORUFI07G00200,
ORUFI07G00230, ORUFI07G00260, ORUFI07G00280, ORUFI07G00300, ORUFI07G00350, ORUFI07G00360, ORUFI07G00420, ORUFI07G00430, ORUFI07G00440, ORUFI07G00450, ORUFI07G00470, ORUFI07G00510, ORUFI07G00530, ORUFI07G00560, ORUFI07G00570, ORUFI07G00600, ORUFI07G00630, ORUFI07G00650, ORUFI07G00670, ORUFI07G00690, ORUFI07G00710, ORUFI07G00750, ORUFI07G00770, ORUFI07G00800, ORUFI07G00840,
ORUFI07G00870, ORUFI07G00880, ORUFI07G00920, ORUFI07G00930, ORUFI07G00940, ORUFI07G00950, ORUFI07G00990, ORUFI07G01010, ORUFI07G01050, ORUFI07G01060, ORUFI07G01100, ORUFI07G01240, ORUFI07G01250, ORUFI07G01360, ORUFI07G01370, ORUFI07G01380, ORUFI07G01400, ORUFI07G01410, ORUFI07G01440, ORUFI07G01450, ORUFI07G01470, ORUFI07G01480, ORUFI07G01490, ORUFI07G01500, ORUFI07G01510,
ORUFI07G01540, ORUFI07G01550, ORUFI07G01560, ORUFI07G01570, ORUFI07G01580, ORUFI07G01600, ORUFI07G01610, ORUFI07G01620, ORUFI07G01640, ORUFI07G01650, ORUFI07G01660, ORUFI07G01670, ORUFI07G01680, ORUFI07G01750, ORUFI07G01760, ORUFI07G01780, ORUFI07G01790, ORUFI07G01990, ORUFI07G02020, ORUFI07G02030, ORUFI07G02050, ORUFI07G02060, ORUFI07G02070, ORUFI07G02080, ORUFI07G02090,
ORUFI07G02100, ORUFI07G02130, ORUFI07G02170, ORUFI07G02190, ORUFI07G02200, ORUFI07G02210, ORUFI07G02240, ORUFI07G02270, ORUFI07G02280, ORUFI07G02330, ORUFI07G02340, ORUFI07G02350, ORUFI07G02360, ORUFI07G02400, ORUFI07G02410, ORUFI07G02420, ORUFI07G02440, ORUFI07G02500, ORUFI07G02510, ORUFI07G02520, ORUFI07G02550, ORUFI07G02580, ORUFI07G02590, ORUFI07G02610, ORUFI07G02620,
ORUFI07G02630, ORUFI07G02640, ORUFI07G02660, ORUFI07G02680, ORUFI07G02700, ORUFI07G02780, ORUFI07G02830, ORUFI07G02840, ORUFI07G02860, ORUFI07G02870, ORUFI07G02880, ORUFI07G02910, ORUFI07G02920, ORUFI07G02940, ORUFI07G02980, ORUFI07G03010, ORUFI07G03020, ORUFI07G03040, ORUFI07G03050, ORUFI07G03070, ORUFI07G03080, ORUFI07G03100, ORUFI07G03110, ORUFI07G03120, ORUFI07G03130,
ORUFI07G03160, ORUFI07G03170, ORUFI07G03180, ORUFI07G03190, ORUFI07G03200, ORUFI07G03210, ORUFI07G03220, ORUFI07G03230, ORUFI07G03290, ORUFI07G03300, ORUFI07G03320, ORUFI07G03330, ORUFI07G03360, ORUFI07G03380, ORUFI07G03410, ORUFI07G03420, ORUFI07G03440, ORUFI07G03460, ORUFI07G03480, ORUFI07G03510, ORUFI07G03520, ORUFI07G03530, ORUFI07G03580, ORUFI07G03600, ORUFI07G03610,
ORUFI07G03620, ORUFI07G03640, ORUFI07G03650, ORUFI07G03670, ORUFI07G03690, ORUFI07G03700, ORUFI07G03760, ORUFI07G03780, ORUFI07G03790, ORUFI07G03840, ORUFI07G03850, ORUFI07G03860, ORUFI07G03900, ORUFI07G03910, ORUFI07G03920, ORUFI07G03930, ORUFI07G03960, ORUFI07G03990, ORUFI07G04020, ORUFI07G04060, ORUFI07G04110, ORUFI07G04120, ORUFI07G04170, ORUFI07G04200, ORUFI07G04210,
ORUFI07G04230, ORUFI07G04270, ORUFI07G04280, ORUFI07G04290, ORUFI07G04300, ORUFI07G04310, ORUFI07G04350, ORUFI07G04360, ORUFI07G04380, ORUFI07G04390, ORUFI07G04420, ORUFI07G04430, ORUFI07G04470, ORUFI07G04490, ORUFI07G04500, ORUFI07G04510, ORUFI07G04520, ORUFI07G04550, ORUFI07G04560, ORUFI07G04570, ORUFI07G04650, ORUFI07G04680, ORUFI07G04690, ORUFI07G04700, ORUFI07G04710,
ORUFI07G04770, ORUFI07G04780, ORUFI07G04790, ORUFI07G04800, ORUFI07G04810, ORUFI07G04830, ORUFI07G04850, ORUFI07G04930, ORUFI07G04940, ORUFI07G04960, ORUFI07G04970, ORUFI07G04980, ORUFI07G05030, ORUFI07G05040, ORUFI07G05050, ORUFI07G05080, ORUFI07G05090, ORUFI07G05110, ORUFI07G05120, ORUFI07G05150, ORUFI07G05160, ORUFI07G05190, ORUFI07G05200, ORUFI07G05210, ORUFI07G05220

Regulon: ORUFI02G27860 targets
